Organism: Vibrio tetraodonis subsp. pristinus. Proteins placed by automatic annotation (unreviewed entries).

Sub-pathway: protein N(6)-(lipoyl)lysine from octanoyl-[acyl-carrier-protein]
Step 1 of 2: lipoyl(octanoyl) transferase (EC 2.3.1.181). Genes: lipB (GTG28_00830, A0A6L8LQ79)
  octanoyl-[ACP] + L-lysyl-[protein] = N(6)-octanoyl-L-lysyl-[protein] + holo-[ACP] + H(+) [RHEA:17665]
Step 2 of 2: lipoyl synthase (EC 2.8.1.8). Genes: lipA (GTG28_00825, A0A6L8LX09)
  [[Fe-S] cluster scaffold protein carrying a second [4Fe-4S](2+) cluster] + N(6)-octanoyl-L-lysyl-[protein] + 2 oxidized [2Fe-2S]-[ferredoxin] + 2 S-adenosyl-L-methionine + 4 H(+) = [[Fe-S] cluster scaffold protein] + N(6)-[(R)-dihydrolipoyl]-L-lysyl-[protein] + 4 Fe(3+) + 2 hydrogen sulfide + 2 5'-deoxyadenosine + 2 L-methionine + 2 reduced [2Fe-2S]-[ferredoxin] [RHEA:16585]

Pathway: protein lipoylation via endogenous pathway (protein modification) in Vibrio tetraodonis subsp. pristinus.
